Cytoskeleton organisation > microfilament network > actin polymerisation > Arp2/3 actin polymerization initiation complex > component ArpC2
Spirodela polyrhiza, MapMan bin assignment (MapMan store resource 545)

Identifier: 20.2.2.1.4
Parent bin: Cytoskeleton organisation > microfilament network > actin polymerisation > Arp2/3 actin polymerization initiation complex

Genes assigned to this bin (1):
- spipo8g0046800
